Calvin cycle in Paenirhizobium naphthalenivorans

Class: Carbohydrate biosynthesis. Proteins placed by automatic annotation (unreviewed entries).

Member: fructose-bisphosphate aldolase (EC 4.1.2.13). Genes: cbbA (RNA01_42030, A0A512HPB2)
  beta-D-fructose 1,6-bisphosphate = D-glyceraldehyde 3-phosphate + dihydroxyacetone phosphate [RHEA:14729]
